Homologous recombination - Methanocaldococcus fervens
KEGG pathway mfe03440
Organism: Methanocaldococcus fervens (Prokaryotes > Archaea > Methanobacteriota > Methanocaldococcus)
Projected from a reference pathway through KEGG orthologs, so not all of it need apply to this organism.
Class: Genetic Information Processing > Replication and repair

[Genes]
* Mefer_0851: phosphoesterase RecJ domain protein [K07462; EC 3.1.-.-]
* Mefer_0921: phosphoesterase RecJ domain protein [K07462; EC 3.1.-.-]
* Mefer_0749: nucleic acid binding OB-fold tRNA/helicase-type [K07466]
